Alpha-ribazole biosynthesis in Mycolicibacterium austroafricanum

Class: Nucleoside biosynthesis. Proteins placed by automatic annotation (unreviewed entries).

Sub-pathway: alpha-ribazole from 5,6-dimethylbenzimidazole
Step 1 of 2: nicotinate-nucleotide--dimethylbenzimidazole phosphoribosyltransferase (EC 2.4.2.21). Genes: cobT (AELLOGFF_05397, A0A5S9R4T3)
  5,6-dimethylbenzimidazole + nicotinate beta-D-ribonucleotide = alpha-ribazole 5'-phosphate + nicotinate + H(+) [RHEA:11196]
